# Solute transport > carrier-mediated transport > OPT family

Organism: Manihot esculenta
Source: MapMan bin assignment (MapMan store resource 540)

Solute transport > carrier-mediated transport > OPT family > iron chelator transporter (YSL) (10):
manes.s098200, LOC110616020, LOC110605101, LOC110613240, LOC110625664, LOC110612215, LOC110626550, LOC110626387, LOC110609732, LOC122721284

Solute transport > carrier-mediated transport > OPT family > oligopeptide transporter (OPT) (12):
LOC110625607 LOC110619594 LOC110621362 LOC110604745 manes.18g057600 LOC110620004 LOC110607056 LOC110624795 LOC110623029 LOC110601772 LOC110610614 LOC110604538

Identifier: 24.2.10
Parent bin: Solute transport > carrier-mediated transport
Child terms with annotated genes: Solute transport > carrier-mediated transport > OPT family > iron chelator transporter (YSL) (10); Solute transport > carrier-mediated transport > OPT family > oligopeptide transporter (OPT) (12)
